# Nitrogen metabolism - Serratia odorifera
KEGG pathway sof00910
Organism: Serratia odorifera (Prokaryotes > Bacteria > Enterobacteria > Serratia)
Projected from a reference pathway through KEGG orthologs, so not all of it need apply to this organism.
Class: Metabolism > Energy metabolism

Dissimilatory nitrate reduction, nitrate => ammonia (module M00530, complete in this genome)
1. Nitrate => Nitrite. Nitrite + Acceptor + H2O <=> Nitrate + Reduced acceptor (R00798, EC 1.7.99.-). Catalysed by nitrate reductase / nitrite oxidoreductase, alpha subunit: narG_1 (NCTC11214_03921), narG_3 (NCTC11214_03923), narG_4 (NCTC11214_04971); nitrate reductase / nitrite oxidoreductase, beta subunit: narH_1 (NCTC11214_03924), narH_2 (NCTC11214_04970); assimilatory nitrate reductase catalytic subunit: narB (NCTC11214_03896); nitrate reductase gamma subunit: narI_1 (NCTC11214_03926), narI_2 (NCTC11214_04968); nitrate reductase (cytochrome): napA (NCTC11214_03175); nitrate reductase (cytochrome), electron transfer subunit: napB (NCTC11214_03178). Alternatively: Nitrate + Hydroquinone <=> Nitrite + Quinone + H2O (R09497, EC 1.7.5.1). Catalysed by nitrate reductase / nitrite oxidoreductase, alpha subunit: narG_1, narG_3, narG_4; nitrate reductase / nitrite oxidoreductase, beta subunit: narH_1, narH_2; nitrate reductase gamma subunit: narI_1, narI_2. Alternatively: 2 Ferrocytochrome + Nitrate <=> 2 Ferricytochrome + Nitrite + H2O (R03071, EC 1.9.6.1). Catalysed by nitrate reductase (cytochrome): napA.
2. Nitrite => Ammonia. Ammonia + 3 NAD+ + 2 H2O <=> Nitrite + 3 NADH + 3 H+ (R00787, EC 1.7.1.15, 1.7.1.4). Catalysed by nitrite reductase [NAD(P)H]: rubB_2 (NCTC11214_03895); nitrite reductase (NADH) large subunit: bedA (NCTC11214_03894); nitrite reductase (NADH) small subunit: nirD (NCTC11214_01342).

Further reactions
  Nitrite => Ammonia. Ammonia + 3 NADP+ + 2 H2O <=> Nitrite + 3 NADPH + 3 H+ (R00789, EC 1.7.1.4). Catalysed by nitrite reductase [NAD(P)H]: rubB_2.
  Ammonia => L-Glutamine. ATP + L-Glutamate + Ammonia <=> ADP + Orthophosphate + L-Glutamine (R00253, EC 6.3.1.2). Catalysed by glutamine synthetase: puuA_1 (NCTC11214_00965), glnA (NCTC11214_01676).
  L-Glutamate <=> Ammonia. L-Glutamate + NADP+ + H2O <=> 2-Oxoglutarate + Ammonia + NADPH + H+ (R00248, EC 1.4.1.13, 1.4.1.4). Catalysed by glutamate dehydrogenase (NADP+): gdhA (NCTC11214_01438); glutamate synthase (NADPH) large chain: gltB_1 (NCTC11214_02327); glutamate synthase (NADPH) small chain: gltD (NCTC11214_02326).
  L-Glutamine => L-Glutamate. 2 L-Glutamate + NADP+ <=> L-Glutamine + 2-Oxoglutarate + NADPH + H+ (R00114, EC 1.4.1.13). Catalysed by glutamate synthase (NADPH) large chain: gltB_1; glutamate synthase (NADPH) small chain: gltD.
  CO2 => HCO3-. HCO3- + H+ <=> CO2 + H2O (R10092, EC 4.2.1.1). Catalysed by carbonic anhydrase: can_1 (NCTC11214_01228), NCTC11214_02488, can_2 (NCTC11214_02624).
  Hydroxylamine => Ammonia. Ammonia + NAD+ + H2O <=> Hydroxylamine + NADH + H+ (R00143, EC 1.7.99.1). Catalysed by hydroxylamine reductase: hcp_2 (NCTC11214_05219).
  2-Nitropropane => Nitrite. Ethylnitronate + Oxygen + Reduced FMN <=> Acetaldehyde + Nitrite + FMN + H2O (R00025, EC 1.13.12.16). Catalysed by nitronate monooxygenase: NCTC11214_03656.

Other genes on the map
  narK_1 (NCTC11214_03909): Nitrite facilitator 1 [K02575]
  narK_2 (NCTC11214_04972): Nitrite facilitator 1 [K02575]
  cmpB (NCTC11214_03892): Bicarbonate transport system permease protein CmpB [K15577]
  cmpC (NCTC11214_03893): Bicarbonate transport ATP-binding protein CmpC [K15578; EC 7.3.2.4]

Modules complete in this genome
  Assimilatory nitrate reduction, nitrate => ammonia (M00531)
  Dissimilatory nitrate reduction, nitrate => ammonia (M00530)
